Organism: Solanum lycopersicum
Source: MapMan bin assignment (MapMan store resource 539)

Genes assigned to this bin (2):
- LOC101247310 (small ribosomal subunit protein eS26x)
- LOC101248302 (small ribosomal subunit protein eS26x)

MapMan bin: Protein biosynthesis > ribosome biogenesis > small ribosomal subunit (SSU) > SSU proteome > component eS26
Identifier: 17.1.3.1.28
Parent bin: Protein biosynthesis > ribosome biogenesis > small ribosomal subunit (SSU) > SSU proteome
